Pectin degradation in Granulicella tundricola MP5ACTX9

Class: Glycan metabolism. Proteins placed by automatic annotation (unreviewed entries).

Sub-pathway: 2-dehydro-3-deoxy-D-gluconate from pectin
Step 4 of 5: 5-dehydro-4-deoxy-D-glucuronate isomerase (EC 5.3.1.17). Genes: kduI (AciX9_1760, E8WYX2)
  5-dehydro-4-deoxy-D-glucuronate = 3-deoxy-D-glycero-2,5-hexodiulosonate [RHEA:23896]
